AMP biosynthesis via de novo pathway in Streptomyces afghaniensis 772

Class: Purine metabolism. Proteins placed by automatic annotation (unreviewed entries).

Sub-pathway: AMP from IMP
Step 1 of 2: adenylosuccinate synthase (EC 6.3.4.4). Genes: purA (STAFG_1359, S4N2S0)
  IMP + L-aspartate + GTP = N(6)-(1,2-dicarboxyethyl)-AMP + GDP + phosphate + 2 H(+) [RHEA:15753]
Step 2 of 2: adenylosuccinate lyase (EC 4.3.2.2). Genes: STAFG_1752 (S4N2D5)
  N(6)-(1,2-dicarboxyethyl)-AMP = fumarate + AMP [RHEA:16853]
  (2S)-2-[5-amino-1-(5-phospho-beta-D-ribosyl)imidazole-4-carboxamido]succinate = 5-amino-1-(5-phospho-beta-D-ribosyl)imidazole-4-carboxamide + fumarate [RHEA:23920]
